Biosynthesis of various other secondary metabolites - Rhizobium tropici
KEGG pathway rtr00997
Organism: Rhizobium tropici (Prokaryotes > Bacteria > Alphaproteobacteria > Rhizobium)
Projected from a reference pathway through KEGG orthologs, so not all of it need apply to this organism.
Class: Metabolism > Biosynthesis of other secondary metabolites

Reactions:
  L-Lysine => N6-Hydroxy-L-lysine. L-Lysine + Oxygen + NADPH + H+ <=> N6-Hydroxy-L-lysine + NADP+ + H2O (R00448, EC 1.14.13.59). Catalysed by lysine N6-hydroxylase: RTCIAT899_PC05660.
  N6-Hydroxy-L-lysine => N6-Acetyl-N6-hydroxy-L-lysine. Acetyl-CoA + N6-Hydroxy-L-lysine <=> CoA + N6-Acetyl-N6-hydroxy-L-lysine (R03168, EC 2.3.1.102). Catalysed by acetyl CoA:N6-hydroxylysine acetyl transferase: RTCIAT899_PC05650.
